N(7)-methylguanine-tRNA biosynthesis in Cupriavidus pauculus

Class: tRNA modification. Proteins placed by automatic annotation (unreviewed entries).

Member: tRNA (guanine(46)-N(7))-methyltransferase (EC 2.1.1.33). Genes: trmB (CYJ10_07820, A0A2N5CH91), trmB (EHF44_09395, A0A3G8GZG5), trmB (FOB72_11370, A0A5P2H3X5)
  guanosine(46) in tRNA + S-adenosyl-L-methionine = N(7)-methylguanosine(46) in tRNA + S-adenosyl-L-homocysteine [RHEA:42708]
